L-tryptophan degradation via kynurenine pathway in Nocardioides soli

Class: Amino-acid degradation. Proteins placed by automatic annotation (unreviewed entries).

Sub-pathway: L-kynurenine from L-tryptophan
Step 1 of 2: tryptophan 2,3-dioxygenase (EC 1.13.11.11). Genes: kynA (FHU40_001075, A0A7W4VT69)
  L-tryptophan + O2 = N-formyl-L-kynurenine [RHEA:24536]
